EMBL GEMs Streptomyces viridochromogenes DSM 40736: Pyruvate metabolism
Organism: Streptomyces viridochromogenes DSM 40736
11 reactions and 15 genes.
The model file names no subsystems; reactions are grouped by the subsystem or pathway that their identifiers have in BiGG, VMH, KEGG or MetaCyc, so a group may be only a fragment of its pathway.

- Acetate + ATP <-> Acetyl phosphate + ADP in the cytosol. Acetate kinase (EC 2.7.2.15), encoded by WP_003993050.1 or WP_039935791.1.
- Acetyl-CoA + Phosphate <-> Acetyl phosphate + CoA in the cytosol. Phosphotransacetylase (EC 2.3.1.8), encoded by WP_003993051.1.
- Acetate + ATP + CoA -> Acetyl-CoA + AMP + Diphosphate in the cytosol. Acetyl-CoA synthetase (EC 6.2.1.1), encoded by WP_003988863.1 or WP_003990687.1 or WP_003991885.1.
- Acetaldehyde + CoA + NAD+ <-> Acetyl-CoA + H+ + NADH in the cytosol. Acetaldehyde dehydrogenase (acetylating) (EC 1.2.1.10), encoded by WP_003988639.1.
- Acetyl-CoA + 2 H+ + 2 NADH -> CoA + Ethanol + 2 NAD+ in the cytosol. Acetaldehyde dehydrogenase, encoded by WP_003988639.1.
- Ethanol + NAD+ <-> Acetaldehyde + H+ + NADH in the cytosol. Alcohol dehydrogenase (ethanol) (EC 1.1.1.71), encoded by WP_003987924.1 or WP_003988639.1 or WP_003989191.1 or WP_003990371.1 or WP_003991036.1 or WP_003994212.1 or WP_003995129.1.
- Acetaldehyde + H+ + NADH -> Ethanol + NAD+ in the cytosol. Alcohol dehydrogenase  reverse rxn  acetaldehyde   ethanol (EC 1.1.1.71), encoded by WP_003987924.1 or WP_003988639.1 or WP_003990371.1.
- Reduced glutathione + D-Lactaldehyde + NAD+ <-> H+ + (R)-S-Lactoylglutathione + NADH in the cytosol. D-Lactaldehyde NAD+ oxidoreductase (glutathione-formylating), encoded by WP_003991036.1.
- L-Lactate + 2 Ferricytochrome c -> Pyruvate + 2 Ferrocytochrome c C42H53FeN8O6S2 in the cytosol. L LACD, encoded by WP_003994886.1.
- H+ + Pyruvate -> Acetaldehyde + CO2 in the cytosol. Pyruvate decarboxylase (EC 4.1.1.1), encoded by WP_003989191.1.
- H+ + Oxaloacetate -> CO2 + Pyruvate in the cytosol. Oxaloacetate decarboxylase (EC 4.1.1.3), encoded by WP_003989853.1.